Porphyrin metabolism - Hermetia illucens (black soldier fly)
KEGG pathway his00860
Organism: Hermetia illucens (black soldier fly) (Eukaryotes > Animals > Insects > Diptera)
The steps and any description are KEGG's general ones. This genome's genes are matched to them by orthology.
Class: Metabolism > Metabolism of cofactors and vitamins

Porphyrins are a group of chemical compounds with the backbone ring structure consisting of four linked pyrrole units. Metal complexes of porphyrins, as well as those of corrinoids with the one-carbon shorter ring structure, play important biological roles. They include iron-containing heme, magnesium-containing chlorophyll, nickel-containing coenzyme F430 and cobalt-containing cobamide (such as vitamin B12 coenzyme) as shown in this map.

Heme biosynthesis, animals and fungi, glycine => heme (module M00868, complete in this genome):
(1) Glycine => 5-Aminolevulinate. Succinyl-CoA + Glycine <=> 5-Aminolevulinate + CoA + CO2 (R00830, EC 2.3.1.37). Catalysed by 5-aminolevulinate synthase: Alas (119660358).
(2) 5-Aminolevulinate => Porphobilinogen. 2 5-Aminolevulinate <=> Porphobilinogen + 2 H2O (R00036, EC 4.2.1.24). Catalysed by porphobilinogen synthase: 119653494.
(3) Porphobilinogen => Hydroxymethylbilane. 4 Porphobilinogen + H2O <=> Hydroxymethylbilane + 4 Ammonia (R00084, EC 2.5.1.61). Catalysed by hydroxymethylbilane synthase: l(3)02640 (119648883).
(4) Hydroxymethylbilane => Uroporphyrinogen III. Hydroxymethylbilane <=> Uroporphyrinogen III + H2O (R03165, EC 4.2.1.75). Catalysed by uroporphyrinogen-III synthase: Uros1 (119659356).
(5) Uroporphyrinogen III => Coproporphyrinogen III. Uroporphyrinogen III <=> Coproporphyrinogen III + 4 CO2 (R03197, EC 4.1.1.37). Catalysed by uroporphyrinogen decarboxylase: Urod (119654303).
(6) Coproporphyrinogen III => Protoporphyrinogen IX. Coproporphyrinogen III + Oxygen <=> Protoporphyrinogen IX + 2 CO2 + 2 H2O (R03220, EC 1.3.3.3). Catalysed by coproporphyrinogen III oxidase: Coprox (119657699).
(7) Protoporphyrinogen IX => Protoporphyrin. Protoporphyrinogen IX + 3 Oxygen <=> Protoporphyrin + 3 Hydrogen peroxide (R03222, EC 1.3.3.4). Catalysed by protoporphyrinogen/coproporphyrinogen III oxidase: Ppox (119651985).
(8) Protoporphyrin => Heme. Protoporphyrin + Fe2+ <=> Heme + 2 H+ (R00310, EC 4.98.1.1). Catalysed by protoporphyrin/coproporphyrin ferrochelatase: FeCH (119653241).

Heme biosynthesis, bacteria, glutamyl-tRNA => coproporphyrin III => heme (module M00926, partly present):
(1) L-Glutamyl-tRNA(Glu) => (S)-4-Amino-5-oxopentanoate. Reaction R04109. No gene is listed for this step.
(2) (S)-4-Amino-5-oxopentanoate => 5-Aminolevulinate. Reaction R02272. No gene is listed for this step.
(3) 5-Aminolevulinate => Porphobilinogen. Reaction R00036 (119653494), as in step 2 of module M00868.
(4) Porphobilinogen => Hydroxymethylbilane. Reaction R00084 (l(3)02640), as in step 3 of module M00868.
(5) Hydroxymethylbilane => Uroporphyrinogen III. Reaction R03165 (Uros1), as in step 4 of module M00868.
(6) Uroporphyrinogen III => Coproporphyrinogen III. Reaction R03197 (Urod), as in step 5 of module M00868.
(7) Coproporphyrinogen III => Coproporphyrin III. Coproporphyrinogen III + 3 Oxygen <=> Coproporphyrin III + 3 Hydrogen peroxide (R04178, EC 1.3.3.15). Catalysed by protoporphyrinogen/coproporphyrinogen III oxidase: Ppox.
(8) Coproporphyrin III => Fe-coproporphyrin III. Fe-coproporphyrin III + 2 H+ <=> Coproporphyrin III + Fe2+ (R11329, EC 4.99.1.9). Catalysed by protoporphyrin/coproporphyrin ferrochelatase: FeCH.
(9) Fe-coproporphyrin III => Heme. Reaction R11522. No gene is listed for this step.

Further reactions:
L-Glutamate => L-Glutamyl-tRNA(Glu). tRNA(Glu) + L-Glutamate + ATP <=> L-Glutamyl-tRNA(Glu) + Diphosphate + AMP (R05578, EC 6.1.1.17). Catalysed by glutamyl-tRNA synthetase: GluRS-m (119648375); bifunctional glutamyl/prolyl-tRNA synthetase: GluProRS (119653181).
Uroporphyrinogen I => Coproporphyrinogen I. Uroporphyrinogen I <=> Coproporphyrinogen I + 4 CO2 (R04972, EC 4.1.1.37). Catalysed by uroporphyrinogen decarboxylase: Urod.
Fe2+ => Fe3+. Oxygen + 4 Fe2+ + 4 H+ <=> 4 Fe3+ + 2 H2O (R00078, EC 1.16.3.1). Catalysed by ferritin heavy chain: Fer1HCH (119652654), Fer3HCH (119657172); frataxin: fh (119658231).
Biliverdin => Bilirubin. Bilirubin + NAD+ <=> Biliverdin + NADH + H+ (R02391, EC 1.3.1.24). Catalysed by biliverdin reductase / flavin reductase: 119652638.
Bilirubin => Bilirubin beta-diglucuronide. 2 UDP-glucuronate + Bilirubin <=> 2 UDP + Bilirubin beta-diglucuronide (R02389, EC 2.4.1.17). Catalysed by glucuronosyltransferase: 119646378, Ugt316A1 (119648758), 119650123, 119650142, 119650150, 119650155, 119653869, 119653928, Ugt301D1 (119654243), 119654563, 119655065, 119655088, 119655089, 119655873, 119660056, 119660067, 119661097, 119661099, 119661157, 119661231, 119661741.
Bilirubin beta-diglucuronide => D-Urobilinogen. Bilirubin beta-diglucuronide + 2 H2O + 3 Reduced acceptor <=> D-Urobilinogen + 2 D-Glucuronate + 3 Acceptor (R04979, EC 3.2.1.31). Catalysed by beta-glucuronidase: 119654257, 119654258.
Biliverdin => Bilirubin. Bilirubin + NADP+ <=> Biliverdin + NADPH + H+ (R02393, EC 1.3.1.24). Catalysed by biliverdin reductase / flavin reductase: 119652638.
Heme => Cytochrome c. Cytochrome c <=> Apocytochrome c + Heme (R02480, EC 4.4.1.17). Catalysed by cytochrome c heme-lyase: Cchl (119650598).
Heme => Heme O. Heme + H2O + trans,trans-Farnesyl diphosphate <=> Heme O + Diphosphate (R07411, EC 2.5.1.141). Catalysed by heme o synthase: Cox10 (119650986).
Heme O => Heme A. Heme O + H2O + 2 Acceptor <=> Heme A + 2 Reduced acceptor (R07412, EC 1.17.99.9). Catalysed by heme a synthase: 119654224.

Modules complete in this genome:
Heme biosynthesis, animals and fungi, glycine => heme (M00868)
